One subsystem of Psteckii (Penicillium-GEMs), a genome-scale metabolic model of Penicillium steckii: 12 reactions and 13 genes.
The model file names no subsystems; reactions are grouped by the subsystem or pathway that their identifiers have in BiGG, VMH, KEGG or MetaCyc, so a group may be only a fragment of its pathway.

reaction | equation | compartment | EC | gene rule | PMID
threo-Ds-3-isopropylmalate dehydrogenase | NAD+ + (2R,3S)-3-isopropylmalate => (2S)-2-isopropyl-3-oxosuccinate + H+ + NADH | CCO-CYTOSOL | - | PENSP13T00000000170 | -
no name LEUAMINOTRANS-ENZRXN | 2-oxoglutarate + L-leucine <=> L-glutamate + 4-methyl-2-oxopentanoate | CCO-CYTOSOL | - | PENSP13T00000006500 or PENSP13T00000000519 or PENSP13T00000008420 | -
no name ENZRXN-12276 | 2-oxoglutarate + L-isoleucine <=> (S)-3-methyl-2-oxopentanoate + L-glutamate | CCO-CYTOSOL | - | PENSP13T00000006500 or PENSP13T00000002606 | -
2-aceto-2-hydroxy-butyrate synthase | 2-oxobutanoate + pyruvate + H+ => (S)-2-aceto-2-hydroxybutanoate + CO2 | CCO-CYTOSOL | - | ((PENSP13T00000009705) and (PENSP13T00000009306)) or ((PENSP13T00000001256) and (PENSP13T00000009306)) | -
no name ACETOOHBUTREDUCTOISOM-ENZRXN | NADPH + (S)-2-aceto-2-hydroxybutanoate + H+ => NADP+ + (R)-2,3-dihydroxy-3-methylpentanoate | CCO-CYTOSOL | - | PENSP13T00000007813 | -
2,3-Dihydroxy-3-methylvalerate dehydratase | (R)-2,3-dihydroxy-3-methylpentanoate => (S)-3-methyl-2-oxopentanoate + H2O | CCO-CYTOSOL | - | - | -
no name ENZRXN-17263 | H+ + 2 pyruvate => CO2 + (S)-2-acetolactate | CCO-CYTOSOL | - | ((PENSP13T00000001256) and (PENSP13T00000009306)) or ((PENSP13T00000009705) and (PENSP13T00000009306)) | -
(R)-2,3-dihydroxy-3-methylbutanoate:NADP+ oxidoreductase (isomerizing) | H+ + (S)-2-acetolactate + NADPH => NADP+ + (2R)-2,3-dihydroxy-3-methylbutanoate | CCO-CYTOSOL | - | - | -
no name ENZRXN-23036 | (2R)-2,3-dihydroxy-3-methylbutanoate => 3-methyl-2-oxobutanoate + H2O | CCO-CYTOSOL | - | PENSP13T00000003843 or PENSP13T00000010217 | -
no name ENZRXN0-6250 | acetyl-CoA + H2O + 3-methyl-2-oxobutanoate => H+ + CoA + (2S)-2-isopropylmalate | CCO-CYTOSOL | - | PENSP13T00000009175 | -
3-isopropylmalate dehydratase | (2S)-2-isopropylmalate <=> 2-isopropylmaleate + H2O | CCO-CYTOSOL | - | PENSP13T00000007426 | -
3-isopropylmalate dehydratase | (2R,3S)-3-isopropylmalate <=> H2O + 2-isopropylmaleate | CCO-CYTOSOL | - | PENSP13T00000007426 | -

Genes: PENSP13T00000000170, PENSP13T00000006500, PENSP13T00000000519, PENSP13T00000008420, PENSP13T00000003843, PENSP13T00000010217, PENSP13T00000007813, PENSP13T00000002606, PENSP13T00000007426, PENSP13T00000009705, PENSP13T00000009306, PENSP13T00000001256, PENSP13T00000009175

Subsystem: superpathway of branched chain amino acid biosynthesis